Organism: Rosa multiflora
Source: RmultifloraCyc enzyme list, placed on PMN pathways by enzyme name (computationally predicted pathway/genome database)

Steps:
1. an [HPr protein]-Nπ-phospho-L-histidine [in] + D-mannopyranose [out] => D-mannopyranose 6-phosphate [in] + an [HPr]-L-histidine [in] (EC 2.7.1.191; location: inner membrane (sensu Gram-negative Bacteria))
   no enzyme is linked to this step in the database
2. D-mannopyranose 6-phosphate <=> β-D-fructofuranose 6-phosphate (EC 5.3.1.8)
   enzyme: mannose-6-phosphate isomerase, encoded by RMU_SC0016554.1_G000001, RMU_SC0000706.1_G000010, RMU_SC0000762.1_G000011, RMU_SC0000762.1_G000013, RMU_SC0000762.1_G000043, RMU_SC0000762.1_G000052, RMU_SC0000762.1_G000060, RMU_SC0000762.1_G000070, RMU_SC0000762.1_G000073, RMU_SC0023725.1_G000002, RMU_SC0024525.1_G000001, RMU_SC0027973.1_G000002, RMU_SC0042317.1_G000001, RMU_SC0007869.1_G000009, RMU_SC0008646.1_G000008, RMU_CO8117066.1_G000001, RMU_SC0003135.1_G000012, RMU_CO8289897.1_G000001, RMU_CO8420221.1_G000001, RMU_SSC0000432.1_G000043, RMU_SSC0000432.1_G000044

Genes (21): RMU_SC0016554.1_G000001, RMU_SC0000706.1_G000010, RMU_SC0000762.1_G000011, RMU_SC0000762.1_G000013, RMU_SC0000762.1_G000043, RMU_SC0000762.1_G000052, RMU_SC0000762.1_G000060, RMU_SC0000762.1_G000070, RMU_SC0000762.1_G000073, RMU_SC0023725.1_G000002, RMU_SC0024525.1_G000001, RMU_SC0027973.1_G000002, RMU_SC0042317.1_G000001, RMU_SC0007869.1_G000009, RMU_SC0008646.1_G000008, RMU_CO8117066.1_G000001, RMU_SC0003135.1_G000012, RMU_CO8289897.1_G000001, RMU_CO8420221.1_G000001, RMU_SSC0000432.1_G000043, RMU_SSC0000432.1_G000044

Pathway name: D-mannose degradation

Identifier: MANNCAT-PWY
Pathway class: D-Mannose-Degradation
Linked pathways: β-D-fructofuranose 6-phosphate -> glycolysis II (from fructose 6-phosphate)
Evidence in the reference record: experimental

Summary (from the reference record of this pathway):
Note: The existence of this pathway has been computationally predicted in more than one plant species. The set of predicted target species can be identified by clicking on the computer icon in the upper right corner of the pathway page and reading the CURATOR11 references. Preliminary reviews by PMN curators, based on various criteria, indicate that the pathway might be relevant in the predicted target species. Nevertheless, experimental evidence to support the existence of this pathway in these species was not found through a literature scan. General Information: There is no convincing evidence for the occurence of free mannose in plants other than during the breakdown of reserve mannans of seeds and the storage mannans of certain vegetative organs. Release of free mannose from storage polymers requires the cooperative activity of α-glycosidases, β-mannanases and β-mannosidases (for review, see ). Nevertheless, D-mannose is a common constituent of carbohydrates and glycoproteins in the cell wall. Following a study of two hexokinases (HKs) in spinach (hexokinases I and II), which were shown to have very low apparent Km values for mannose and high mannokinase activity, it was postulated that those enzymes might contribute to an apparent lack of free mannose in green leaves. In general, mannose is transported into the cell and phosphorylated by HK with an efficiency comparable to glucose. However, the metabolism of α-D-mannose 6-phosphate by either hexose phosphate isomerase (as depicted in this pathway; EC 5.3.1.8) or hexose-6-phosphate dehydrogenase is inefficient (for review, see [PMID 7827498]).
